RNA processing > organelle machinery > pre-mRNA splicing > mitochondrial RNA splicing > group-II intron splicing > splicing factor (MISF74)
Solanum lycopersicum, MapMan bin assignment (PLAZA 5.0)

Identifier: 16.11.4.2.1.12
Parent bin: RNA processing > organelle machinery > pre-mRNA splicing > mitochondrial RNA splicing > group-II intron splicing

Genes assigned to this bin (1):
- Solyc11g068470.3
